Heme A biosynthesis in Algimonas arctica

Class: Porphyrin-containing compound metabolism. Proteins placed by automatic annotation (unreviewed entries).

Sub-pathway: heme A from heme O
Step 1 of 1: heme a synthase (EC 1.17.99.9). Genes: ctaA (GCM10009069_03920, A0A8J3CLL2)
  Fe(II)-heme o + 2 A + H2O = Fe(II)-heme a + 2 AH2 [RHEA:63388]
